3,5-dimethoxytoluene biosynthesis

Organism: Humulus lupulus
Source: HopCyc enzyme list, placed on PMN pathways by enzyme name (computationally predicted pathway/genome database)

Reactions in order:
1. S-adenosyl-L-methionine + orcinol => H+ + 3-methoxy 5 hydroxytoluene + S-adenosyl-L-homocysteine (EC 2.1.1.6; RXN-9017)
   enzyme: orcinol O-methyltransferase, encoded by 000187F.G54, 000238F.G71, 003701F.G15, 000241F.G24, 001647F.G15, 000187F.G53, 000238F.G70, 000241F.G25
2. S-adenosyl-L-methionine + 3-methoxy 5 hydroxytoluene => H+ + 3,5-dimethoxytoluene + S-adenosyl-L-homocysteine (EC 2.1.1.-; RXN-9018)
   enzyme: 3-methoxy-5-hydroxytoluene O-methyltransferase, encoded by 000187F.G54, 000238F.G71, 003701F.G15, 001647F.G15, 000187F.G53, 000238F.G70, 000241F.G25

Genes (8): 000187F.G54, 000238F.G71, 003701F.G15, 000241F.G24, 001647F.G15, 000187F.G53, 000238F.G70, 000241F.G25

Identifier: PWY-7076
Synonyms: DMT biosynthesis
Pathway class: Aromatic Compound Biosynthesis; Aroma Compound Biosynthesis
Expected taxonomic range: Spermatophyta
Expected taxonomic range: Spermatophyta
References: PMID 12123815, 16233496, 12177504, 16361520, 18413608

Summary (from the reference record of this pathway):
Research in floral scent has been intensified over the last few decades indicating its importance for biological (pollination, defense), economical (perfume) and breeding (ornamental plants) purposes. Currently, 1719 volatile compounds involved in emitting floral scent comprising 991 species from 90 families and 38 orders have been listed. Amongst them roses with more than 25.000 cultivars make up an important part and research on scent, color and durability has shed some light on the biosynthesis of the main scents found in roses [PMID 12123815] [PMID 16233496] [PMID 12177504]. Modern roses have been derived from European and Chinese roses, all of them being different in the chemical compounds they emit as scent. Chinese roses produce aromatic compounds such as 3,5-dimethoxytoluene (DMT) (this pathway) and 1,3,5-trimethoxybenzene (TMB) (see 1,3,5-trimethoxybenzene biosynthesis) whereas European roses predominantly emit 2-phenylethanol (see phenylethanol biosynthesis) and monoterpenes. In modern roses as a result of a long and intensive history of breeding, both 1,3,5-trimethoxybenzene and 3,5-dimethoxytoluene occur emanating the typical "tea aroma' scent [PMID 16361520] [PMID 18413608]. A number of O-methyltransferases have been identified which catalyze in vitro the two steps of the DMT pathway. It has been demonstrated that in dependence of the availability of substrates the orcinol O-methyltransferases (OOMT's) carry out steps in both DMT- and 1,3,5-trimethoxybenzene biosynthesis which underlines their enzymatic multifunctionality. Based upon the different catalytic properties of OOMT1 and OOMT2 from Rose x hybrid [PMID 12177504] the sequential methylation of orcinol to 3,5-dimethoxytoluene could be demonstrated. Interestingly, only a single amino acid polymorphism in the phenolic substrate binding site seems to be responsible for the different catalytic efficiency of OMT1 and OMT2 towards their preferred substrates [PMID 18413608]. Other orcinol O-methyltransferases were involved in the formation of 3-methoxy-5-hydroxytoluene (this pathway) as well as in the formation of 3,5-dimethoxyphenol (see 1,3,5-trimethoxybenzene biosynthesis) [PMID 12123815] indicating their possible involvement in both pathways.
